Coenzyme A biosynthesis in Gynuella sunshinyii YC6258

Class: Cofactor biosynthesis. Proteins placed by automatic annotation (unreviewed entries).

Sub-pathway: CoA from (R)-pantothenate
Step 1 of 5: pantothenate kinase (EC 2.7.1.33). Genes: coaX (YC6258_05579, A0A0C5VSE5)
  (R)-pantothenate + ATP = (R)-4'-phosphopantothenate + ADP + H(+) [RHEA:16373]
Step 3 of 5: phosphopantothenoylcysteine decarboxylase (EC 4.1.1.36); phosphopantothenate--cysteine ligase (CTP) (EC 6.3.2.5). Genes: coaBC (YC6258_01084, A0A0C5VEZ3)
  N-[(R)-4-phosphopantothenoyl]-L-cysteine + H(+) = (R)-4'-phosphopantetheine + CO2 [RHEA:16793]
  (R)-4'-phosphopantothenate + L-cysteine + CTP = N-[(R)-4-phosphopantothenoyl]-L-cysteine + CMP + diphosphate + H(+) [RHEA:19397]
Step 4 of 5: pantetheine-phosphate adenylyltransferase (EC 2.7.7.3). Genes: coaD (YC6258_01520, A0A0C5VJJ2)
  (R)-4'-phosphopantetheine + ATP + H(+) = 3'-dephospho-CoA + diphosphate [RHEA:19801]
Step 5 of 5: dephospho-CoA kinase (EC 2.7.1.24). Genes: coaE (YC6258_02403, A0A0C5VJH4)
  3'-dephospho-CoA + ATP = ADP + CoA + H(+) [RHEA:18245]
